D-alanine biosynthesis in Cryobacterium cryoconiti

Class: Amino-acid biosynthesis. Proteins placed by automatic annotation (unreviewed entries).

Sub-pathway: D-alanine from L-alanine
Step 1 of 1: alanine racemase (EC 5.1.1.1). Genes: alr (E3T49_08115, A0A4Y8JVE5)
  L-alanine = D-alanine [RHEA:20249]
